Path2Models BMID000000141976: Glycosaminoglycan degradation
Organism: Streptomyces flavogriseus (strain ATCC 33331 / DSM 40990 / IAF-45CD)
4 reactions and 5 genes.
The model assigns no subsystems; reactions are grouped by the KEGG pathway of their KEGG reaction, so a group may be only a fragment of its pathway. Arrows are two-way because the pipeline did not curate directions.

reaction | equation | compartment | EC | gene rule | PMID
MNXR17586_i | H2O + MNXM9283 <=> N-Acetylgalactosamine + MNXM9321 | intracellular | 3.2.1.35 | Sfla_1448 or Sfla_4228 | -
MNXR60523_i | H2O + MNXM7898 <=> MNXM9321 + N-Acetylgalactosamine 4-sulfate | intracellular | 3.2.1.35 | Sfla_1448 or Sfla_4228 | -
MNXR17571_i: R07809_c | H2O + MNXM9280 <=> N-acetyl-D-galactosamine + MNXM9325 | intracellular | 3.2.1.52 | Sfla_1061 or Sfla_2388 or Sfla_3951 | -
MNXR17572_i: R07810_c | H2O + MNXM7904 <=> N-acetyl-D-galactosamine + MNXM9325 | intracellular | 3.2.1.52 | Sfla_1061 or Sfla_2388 or Sfla_3951 | -

Genes: Sfla_1448, Sfla_4228, Sfla_1061, Sfla_2388, Sfla_3951